# Carbapenem biosynthesis - Vagococcus hydrophili
KEGG pathway vhy00332
Organism: Vagococcus hydrophili (Prokaryotes > Bacteria > Bacilli > Vagococcus)
Projected from a reference pathway through KEGG orthologs, so not all of it need apply to this organism.
Class: Metabolism > Biosynthesis of other secondary metabolites

[Reactions]
  L-Glutamate => L-Glutamyl 5-phosphate. ATP + L-Glutamate <=> ADP + L-Glutamyl 5-phosphate (R00239, EC 2.7.2.11). Catalysed by glutamate 5-kinase: proB (G7082_07660).
  L-Glutamyl 5-phosphate => L-Glutamate 5-semialdehyde. L-Glutamate 5-semialdehyde + Orthophosphate + NADP+ <=> L-Glutamyl 5-phosphate + NADPH + H+ (R03313, EC 1.2.1.41). Catalysed by glutamate-5-semialdehyde dehydrogenase: G7082_07655.
